Oxidative Phosphorylation in Terribacillus halophilus T h1
Subsystem of EMBL GEMs Terribacillus halophilus T h1, a genome-scale metabolic model of Terribacillus halophilus T h1. It holds 8 reactions and 13 genes.
The model file names no subsystems; reactions are grouped by the subsystem or pathway that their identifiers have in BiGG, VMH, KEGG or MetaCyc, so a group may be only a fragment of its pathway.

reaction | equation | compartment | EC | gene rule | PMID
L_LACD2: L-Lactate dehydrogenase (ubiquinone) | L-Lactate + Ubiquinone-8 => Pyruvate + Ubiquinol-8 | cytosol | 1.1.2.3 | WP_077306558.1 and WP_077306560.1 and WP_077306562.1 | -
L_LACD3: L-Lactate dehydrogenase (menaquinone) | L-Lactate + Menaquinone 8 => Menaquinol 8 + Pyruvate | cytosol | 1.1.2.3 | WP_077306558.1 and WP_077306560.1 and WP_077306562.1 | -
NADH10: NADH dehydrogenase (menaquinone-8 & 0 protons) | H+ + Menaquinone 8 + NADH => Menaquinol 8 + NAD+ | cytosol | - | WP_077310515.1 | -
NADPHQR2: NADPH Quinone Reductase (Ubiquinone-8) | H+ + NADPH + Ubiquinone-8 => NADP+ + Ubiquinol-8 | cytosol | - | WP_077310492.1 | -
NADPHQR3: NADPH Quinone Reductase (Menaquinone-8) | H+ + Menaquinone 8 + NADPH => Menaquinol 8 + NADP+ | cytosol | - | WP_077310515.1 | -
NADTRHD: NAD transhydrogenase | NAD+ + NADPH => NADH + NADP+ | cytosol | 1.6.1.3 | WP_077307957.1 | -
QRr | H+ + NADPH + Ubiquinone => NADP+ + Ubiquinol | cytosol | - | WP_077309131.1 | -
TRDR: Thioredoxin reductase (NADPH) | H+ + NADPH + Oxidized thioredoxin => NADP+ + Reduced thioredoxin | cytosol | 1.8.1.9 | WP_077305215.1 or WP_077306278.1 or WP_077306498.1 or WP_077306838.1 or WP_077307601.1 or WP_077307873.1 | -